EMBL GEMs Edaphobacter aggregans DSM 19364: Amino acids and related molecules
Organism: Edaphobacter aggregans DSM 19364
14 reactions and 11 genes.
The model file names no subsystems; reactions are grouped by the subsystem or pathway that their identifiers have in BiGG, VMH, KEGG or MetaCyc, so a group may be only a fragment of its pathway.

reaction | equation | compartment | EC | gene rule | PMID
ARGN_1: Arginase | L-Arginine + H2O → Urea + L Ornithine | cytosol | 3.5.3.1 | WP_035359815.1 | -
OCBT_1: Ornithine carbamoyltransferase | Carbamoyl phosphate + L Ornithine ⇌ L-Citrulline + H+ + Phosphate | cytosol | 2.1.3.3 | WP_035359524.1 | -
ORNTA_1: Ornithine transaminase | 2-Oxoglutarate + L Ornithine → L-Glutamate + L-Glutamate 5-semialdehyde | cytosol | 2.6.1.13 | WP_051978595.1 | -
HSTPTr: Histidinol phosphate transaminase | L-Glutamate + 3-(Imidazol-4-yl)-2-oxopropyl phosphate → 2-Oxoglutarate + H+ + L-Histidinol phosphate | cytosol | 2.6.1.9 | WP_035349531.1 or WP_051978300.1 | -
DHAD3: Dihydroxy acid dehydratase  2 3 dihydroxy 3 methylpentanoate | (R)-2,3-Dihydroxy-3-methylpentanoate → H2O + R 2 Oxo 3 methylpentanoate | cytosol | - | WP_035353098.1 | -
ILEDHr: Isoleucine dehydrogenase | H2O + L-Isoleucine + NAD+ ⇌ H+ + NADH + Ammonium + R 2 Oxo 3 methylpentanoate | cytosol | 1.4.1.20, 1.4.1.9 | - | -
IG3PS_1: Imidazole glycerol 3 phosphate synthase | L-Glutamine + 5-[(5-phospho-1-deoxyribulos-1-ylamino)methylideneamino]-1-(5-phosphoribosyl)imidazole-4-carboxamide → 5-Amino-1-(5-Phospho-D-ribosyl)imidazole-4-carboxamide + D-erythro-1-(Imidazol-4-yl)glycerol 3-phosphate + L-Glutamate + 2 H+ | cytosol | 2.4.2.-, 4.1.3.-, 4.3.2. | WP_035349533.1 | -
IZPN_1: Imidazolonepropionase | H2O + 4-Imidazolone-5-propanoate → N-Formimidoyl-L-glutamate | cytosol | 3.5.2, 3.5.2.7 | WP_035347981.1 | -
MMSDHir: Methylmalonate semialdehyde dehydrogenase  acylating | CoA + NAD+ + S Methylmalonate semialdehyde → CO2 + NADH + Propanoyl-CoA | cytosol | - | - | -
PRAMPC_1: Phosphoribosyl AMP cyclohydrolase | H+ + H2O + 1-(5-Phosphoribosyl)-AMP → 1-(5-Phosphoribosyl)-5-[(5-phosphoribosylamino)methylideneamino]imidazole-4-carboxamide | cytosol | 3.5.4.19 | WP_035349527.1 | -
SHSL3: O succinylhomoserine lyase  methanethiol | O-Succinyl-L-homoserine + Methanethiol → H+ + L-Methionine + Succinate | cytosol | 4.2.99.9 | - | -
METSR_R2: L methionine R oxide  H2O2 | Hydrogen peroxide + L-Methionine → H2O + L methionine R oxide | cytosol | - | WP_035349206.1 | -
METSR_R1: L methionine R oxide reductase  trdrd | Reduced thioredoxin + L methionine R oxide → H2O + L-Methionine + Oxidized thioredoxin | cytosol | - | WP_035349206.1 | -
TRPAS1: Tryptophanase  L cysteine | L-Cysteine + H2O → H+ + Hydrogen sulfide + Ammonium + Pyruvate | cytosol | 4.4.1.1, 4.4.1.28, 4.4.1.8 | WP_035350599.1 | -